# Melanoma - Balaenoptera acutorostrata scammoni (minke whale)
KEGG pathway bacu05218
Organism: Balaenoptera acutorostrata scammoni (minke whale) (Eukaryotes > Animals > Mammals > Artiodactyla)
Projected from a reference pathway through KEGG orthologs, so not all of it need apply to this organism.
Class: Human Diseases > Cancer: specific types

[Interactions and regulation (reference wiring, genes placed by orthology)]
- BRAF activates MAP2K1/MAP2K2 by phosphorylation.
- MAP2K1/MAP2K2 activates MAPK1/MAPK3 by phosphorylation.
- MAPK1/MAPK3 induces expression of CCND1 and CDK4/103010593 [CDK4].
- EGF group (EGF, FGF1, FGF2, FGF8, FGF6, FGF9, FGF10, FGF4, FGF5, FGF20, FGF18, FGF17, FGF7, FGF16, FGF3, FGF19, FGF21, FGF23, PDGFA, PDGFB, PDGFD, PDGFC, IGF1, HGF, 103018926 [FGF]) activates EGFR group (EGFR, FGFR1, PDGFRA, IGF1R, PDGFRB, MET).
- EGFR group activates HRAS/KRAS/NRAS.
- HRAS/KRAS/NRAS activates BRAF/RAF1/ARAF and PIK3CA group (PIK3CA, PIK3CB, PIK3CD, PIK3R1, PIK3R3, PIK3R2).
- PIK3CA group activates AKT3/AKT2/AKT1 via Phosphatidylinositol-3,4,5-trisphosphate.
- AKT3/AKT2/AKT1 inhibits BAD.
- BRAF/RAF1/ARAF activates MAP2K1/MAP2K2 by phosphorylation.
- PTEN has lost its interaction with Phosphatidylinositol-3,4,5-trisphosphate.
- CDKN2A has lost its interaction with MDM2.
- MDM2 inhibits TP53.
- TP53 induces expression of CDKN1A.
- CDKN1A inhibits the complex of CDK4/CDK6/103010593 [CDK4] + CCND1.
- The complex of CDK4/CDK6/103010593 [CDK4] + CCND1 phosphorylates RB1.
- NRAS activates BRAF/RAF1/ARAF and PIK3CA group.
- CDKN2A has lost its interaction with the complex of CDK4/CDK6/103010593 [CDK4] + CCND1.
- TP53 has lost its interaction with CDKN1A, GADD45G/GADD45B/GADD45A, BAX, BAK1, DDB2 and POLK.
- E2F1/E2F2/E2F3 dissociates from RB1.

[Genes]
- PIK3CA (103012691): phosphatidylinositol-4,5-bisphosphate 3-kinase catalytic subunit alpha [K00922; EC 2.7.1.153]
- PIK3CB (103012931): phosphatidylinositol-4,5-bisphosphate 3-kinase catalytic subunit beta [K00922; EC 2.7.1.153]
- PIK3CD (103014043): phosphatidylinositol-4,5-bisphosphate 3-kinase catalytic subunit delta [K00922; EC 2.7.1.153]
- PTEN (102998704): phosphatase and tensin homolog [K01110; EC 3.1.3.16, 3.1.3.48, 3.1.3.67]
- CDK4 (103000540): cyclin dependent kinase 4 [K02089; EC 2.7.11.22]
- 103010593: cyclin-dependent kinase 4-like [K02089; EC 2.7.11.22]
- CDK6 (103011327): cyclin dependent kinase 6 [K02091; EC 2.7.11.22]
- BAD (103005702): BCL2 associated agonist of cell death [K02158]
- BAX (103019528): BCL2 associated X, apoptosis regulator [K02159]
- PIK3R1 (103007464): phosphoinositide-3-kinase regulatory subunit 1 [K02649]
- PIK3R3 (103008077): phosphoinositide-3-kinase regulatory subunit 3 [K02649]
- PIK3R2 (103009307): phosphoinositide-3-kinase regulatory subunit 2 [K02649]
- HRAS (103006545): HRas proto-oncogene, GTPase [K02833]
- POLK (103009875): DNA polymerase kappa [K03511; EC 2.7.7.7]
- EGF (103004366): epidermal growth factor [K04357]
- FGF8 (103001602): fibroblast growth factor 8 [K04358]
- FGF6 (103002427): fibroblast growth factor 6 [K04358]
- FGF9 (103004048): fibroblast growth factor 9 [K04358]
- FGF10 (103009981): fibroblast growth factor [K04358]
- FGF4 (103012368): fibroblast growth factor [K04358]
- FGF5 (103012419): fibroblast growth factor 5 [K04358]
- FGF20 (103013036): fibroblast growth factor 20 [K04358]
- FGF18 (103017891): fibroblast growth factor 18 [K04358]
- FGF17 (103018238): fibroblast growth factor 17 [K04358]
- 103018926: fibroblast growth factor [K04358]
- FGF7 (103020278): fibroblast growth factor 7 [K04358]
- FGF16 (103020625): fibroblast growth factor 16 [K04358]
- FGF3 (130708967): fibroblast growth factor [K04358]
- PDGFA (103005337): platelet derived growth factor subunit A [K04359]
- EGFR (103017029): epidermal growth factor receptor [K04361; EC 2.7.10.1]
- FGFR1 (103017733): fibroblast growth factor receptor 1 [K04362; EC 2.7.10.1]
- PDGFRA (102998016): platelet derived growth factor receptor alpha [K04363; EC 2.7.10.1]
- BRAF (103002372): B-Raf proto-oncogene, serine/threonine kinase [K04365; EC 2.7.11.1]
- RAF1 (103014337): Raf-1 proto-oncogene, serine/threonine kinase [K04366; EC 2.7.11.1]
- MAP2K1 (103017381): mitogen-activated protein kinase kinase 1 [K04368; EC 2.7.12.2]
- MAP2K2 (103018627): mitogen-activated protein kinase kinase 2 [K04369; EC 2.7.12.2]
- MAPK1 (102999619): mitogen-activated protein kinase 1 [K04371; EC 2.7.11.24]
- MAPK3 (103002590): mitogen-activated protein kinase 3 [K04371; EC 2.7.11.24]
- GADD45G (103012188): growth arrest and DNA damage inducible gamma [K04402]
- GADD45B (103016967): growth arrest and DNA damage inducible beta [K04402]
- GADD45A (103020367): growth arrest and DNA damage inducible alpha [K04402]
- TP53 (103003426): tumor protein p53 [K04451]
- AKT3 (103002026): AKT serine/threonine kinase 3 [K04456; EC 2.7.11.1]
- AKT2 (103004139): AKT serine/threonine kinase 2 [K04456; EC 2.7.11.1]
- AKT1 (103013147): AKT serine/threonine kinase 1 [K04456; EC 2.7.11.1]
- CCND1 (103013404): cyclin D1 [K04503]
- IGF1R (103015537): insulin like growth factor 1 receptor [K05087; EC 2.7.10.1]
- PDGFRB (103019883): platelet derived growth factor receptor beta [K05089; EC 2.7.10.1]
- MET (103002086): MET proto-oncogene, receptor tyrosine kinase [K05099; EC 2.7.10.1]
- PDGFD (103015925): platelet derived growth factor D [K05450]
- PDGFC (103019677): platelet derived growth factor C [K05450]
- IGF1 (103014780): insulin like growth factor 1 [K05459]
- HGF (102997605): hepatocyte growth factor [K05460]
- CDH1 (102999370): cadherin 1 [K05689]
- RB1 (103013752): RB transcriptional corepressor 1 [K06618]
- E2F3 (103007760): E2F transcription factor 3 [K06620]
- CDKN2A (103012968): cyclin dependent kinase inhibitor 2A [K06621]
- CDKN1A (103005082): cyclin dependent kinase inhibitor 1A [K06625]
- MDM2 (103017808): MDM2 proto-oncogene [K06643; EC 2.3.2.27]
- KRAS (103015457): KRAS proto-oncogene, GTPase [K07827]
- NRAS (103004931): neuroblastoma RAS viral oncogene homolog [K07828]
- ARAF (103020975): A-Raf proto-oncogene, serine/threonine kinase [K08845; EC 2.7.11.1]
- E2F2 (103017714): E2F transcription factor 2 [K09389]
- MITF (102997857): melanogenesis associated transcription factor [K09455]
- DDB2 (103017537): damage specific DNA binding protein 2 [K10140]
- BAK1 (102999845): putative Bcl-2 homologous antagonist/killer 2-like [K14021]
- PDGFB (103014878): platelet derived growth factor subunit B [K17386]
- E2F1 (103015828): E2F transcription factor 1 [K17454]
- FGF1 (103018997): fibroblast growth factor 1 [K18496]
- FGF2 (103015722): fibroblast growth factor 2 [K18497]
- FGF23 (103017322): fibroblast growth factor 23 [K22428]
- FGF21 (103016083): fibroblast growth factor 21 [K22429]
- FGF19 (103012083): fibroblast growth factor 19 [K22603]
